AMP biosynthesis via salvage pathway in Alteromonas australica

Class: Purine metabolism. Proteins placed by automatic annotation (unreviewed entries).

Sub-pathway: AMP from ADP
Step 1 of 1: adenylate kinase (EC 2.7.4.3). Genes: adk (EP13_12320, A0A075P355)
  AMP + ATP = 2 ADP [RHEA:12973]

Sub-pathway: AMP from adenine
Step 1 of 1: adenine phosphoribosyltransferase (EC 2.4.2.7). Genes: apt (EP13_12360, A0A075P0U6)
  AMP + diphosphate = 5-phospho-alpha-D-ribose 1-diphosphate + adenine [RHEA:16609]
